# Protein biosynthesis > ribosome biogenesis > small ribosomal subunit (SSU) > SSU proteome > component uS2

Organism: Cucumis sativus
Source: MapMan bin assignment (MapMan store resource 536)

Genes assigned to this bin (3):
- csav3_6g002760
- csav3_4g005150
- csav3_3g030910

Identifier: 17.1.3.1.2
Parent bin: Protein biosynthesis > ribosome biogenesis > small ribosomal subunit (SSU) > SSU proteome
